MapMan bin: Protein translocation > chloroplast > inner envelope TIC translocation system > TOC-TIC interconnecting protein (Tic236)
Species: Cucumis sativus
Database: MapMan bin assignment (MapMan store resource 536)
Identifier: 23.1.3.7
Parent bin: Protein translocation > chloroplast > inner envelope TIC translocation system

Genes assigned to this bin (1):
- csav3_3g046700
